Organism: Novosphingobium olei. Proteins placed by automatic annotation (unreviewed entries).

Sub-pathway: IMP from 5-formamido-1-(5-phospho-D-ribosyl)imidazole-4-carboxamide
Step 1 of 1: IMP cyclohydrolase (EC 3.5.4.10); phosphoribosylaminoimidazolecarboxamide formyltransferase (EC 2.1.2.3). Genes: purH (HHL27_13245, A0A7Y0BQN7)
  IMP + H2O = 5-formamido-1-(5-phospho-D-ribosyl)imidazole-4-carboxamide [RHEA:18445]
  (6R)-10-formyltetrahydrofolate + 5-amino-1-(5-phospho-beta-D-ribosyl)imidazole-4-carboxamide = 5-formamido-1-(5-phospho-D-ribosyl)imidazole-4-carboxamide + (6S)-5,6,7,8-tetrahydrofolate [RHEA:22192]

Sub-pathway: N(1)-(5-phospho-D-ribosyl)glycinamide from 5-phospho-alpha-D-ribose 1-diphosphate
Step 1 of 2: amidophosphoribosyltransferase (EC 2.4.2.14). Genes: purF (HHL27_14400, A0A7Y0BS18)
  5-phospho-beta-D-ribosylamine + L-glutamate + diphosphate = 5-phospho-alpha-D-ribose 1-diphosphate + L-glutamine + H2O [RHEA:14905]
Step 2 of 2: phosphoribosylamine--glycine ligase (EC 6.3.4.13). Genes: purD (HHL27_12900, A0A7Y0BQ94)
  5-phospho-beta-D-ribosylamine + glycine + ATP = N(1)-(5-phospho-beta-D-ribosyl)glycinamide + ADP + phosphate + H(+) [RHEA:17453]

Sub-pathway: N(2)-formyl-N(1)-(5-phospho-D-ribosyl)glycinamide from N(1)-(5-phospho-D-ribosyl)glycinamide (10-formyl THF route)
Step 1 of 1: phosphoribosylglycinamide formyltransferase 1 (EC 2.1.2.2). Genes: purN (HHL27_00190, A0A7Y0BKX8)
  N(1)-(5-phospho-beta-D-ribosyl)glycinamide + (6R)-10-formyltetrahydrofolate = N(2)-formyl-N(1)-(5-phospho-beta-D-ribosyl)glycinamide + (6S)-5,6,7,8-tetrahydrofolate + H(+) [RHEA:15053]

Sub-pathway: N(2)-formyl-N(1)-(5-phospho-D-ribosyl)glycinamide from N(1)-(5-phospho-D-ribosyl)glycinamide (formate route)
Step 1 of 1: phosphoribosylglycinamide formyltransferase 2 (EC 6.3.1.21). Genes: purT (HHL27_16225, A0A7Y0BRG9)
  N(1)-(5-phospho-beta-D-ribosyl)glycinamide + formate + ATP = N(2)-formyl-N(1)-(5-phospho-beta-D-ribosyl)glycinamide + ADP + phosphate + H(+) [RHEA:24829]

Sub-pathway: 5-amino-1-(5-phospho-D-ribosyl)imidazole from N(2)-formyl-N(1)-(5-phospho-D-ribosyl)glycinamide
Step 1 of 2: phosphoribosylformylglycinamidine synthase (EC 6.3.5.3). Genes: purL (HHL27_08030, A0A7Y0BNS5), purS (HHL27_03420, A0A7Y0G971)
  N(2)-formyl-N(1)-(5-phospho-beta-D-ribosyl)glycinamide + L-glutamine + ATP + H2O = 2-formamido-N(1)-(5-O-phospho-beta-D-ribosyl)acetamidine + L-glutamate + ADP + phosphate + H(+) [RHEA:17129]
Step 1 of 2: phosphoribosylformylglycinamidine synthase (EC 6.3.5.3); glutaminase (EC 3.5.1.2). Genes: purQ (HHL27_03415, A0A7Y0G9K0)
  N(2)-formyl-N(1)-(5-phospho-beta-D-ribosyl)glycinamide + L-glutamine + ATP + H2O = 2-formamido-N(1)-(5-O-phospho-beta-D-ribosyl)acetamidine + L-glutamate + ADP + phosphate + H(+) [RHEA:17129]
  L-glutamine + H2O = L-glutamate + NH4(+) [RHEA:15889]
Step 2 of 2: phosphoribosylformylglycinamidine cyclo-ligase (EC 6.3.3.1). Genes: purM (HHL27_00195, A0A7Y0BKK5)
  2-formamido-N(1)-(5-O-phospho-beta-D-ribosyl)acetamidine + ATP = 5-amino-1-(5-phospho-beta-D-ribosyl)imidazole + ADP + phosphate + H(+) [RHEA:23032]

Sub-pathway: 5-amino-1-(5-phospho-D-ribosyl)imidazole-4-carboxylate from 5-amino-1-(5-phospho-D-ribosyl)imidazole (N5-CAIR route)
Step 1 of 2: 5-(carboxyamino)imidazole ribonucleotide synthase (EC 6.3.4.18). Genes: purK (HHL27_12325, A0A7Y0BQH8)
  5-amino-1-(5-phospho-beta-D-ribosyl)imidazole + hydrogencarbonate + ATP = 5-carboxyamino-1-(5-phospho-D-ribosyl)imidazole + ADP + phosphate + 2 H(+) [RHEA:19317]
Step 2 of 2: 5-(carboxyamino)imidazole ribonucleotide mutase (EC 5.4.99.18). Genes: purE (HHL27_12320, A0A7Y0GAZ7)
  5-carboxyamino-1-(5-phospho-D-ribosyl)imidazole + H(+) = 5-amino-1-(5-phospho-D-ribosyl)imidazole-4-carboxylate [RHEA:13193]

Sub-pathway: 5-amino-1-(5-phospho-D-ribosyl)imidazole-4-carboxamide from 5-amino-1-(5-phospho-D-ribosyl)imidazole-4-carboxylate
Step 1 of 2: phosphoribosylaminoimidazolesuccinocarboxamide synthase (EC 6.3.2.6). Genes: purC (HHL27_03665, A0A7Y0BLQ3)
  5-amino-1-(5-phospho-D-ribosyl)imidazole-4-carboxylate + L-aspartate + ATP = (2S)-2-[5-amino-1-(5-phospho-beta-D-ribosyl)imidazole-4-carboxamido]succinate + ADP + phosphate + 2 H(+) [RHEA:22628]
Step 2 of 2: adenylosuccinate lyase (EC 4.3.2.2). Genes: HHL27_10870 (A0A7Y0BPV8)
  (2S)-2-[5-amino-1-(5-phospho-beta-D-ribosyl)imidazole-4-carboxamido]succinate = 5-amino-1-(5-phospho-beta-D-ribosyl)imidazole-4-carboxamide + fumarate [RHEA:23920]
  N(6)-(1,2-dicarboxyethyl)-AMP = fumarate + AMP [RHEA:16853]

Sub-pathway: formate from 10-formyl-5,6,7,8-tetrahydrofolate
Step 1 of 1: formyltetrahydrofolate deformylase (EC 3.5.1.10). Genes: purU (HHL27_00065, A0A7Y0BKI8)
  (6R)-10-formyltetrahydrofolate + H2O = (6S)-5,6,7,8-tetrahydrofolate + formate + H(+) [RHEA:19833]

Pathway: IMP biosynthesis via de novo pathway (purine metabolism) in Novosphingobium olei.
